Organism: Pseudocohnilembus persalinus. Proteins placed by automatic annotation (unreviewed entries).

Member: 2-(3-amino-3-carboxypropyl)histidine synthase (EC 2.5.1.108). Genes: PPERSA_01706 (A0A0V0R0Z2)
  L-histidyl-[translation elongation factor 2] + S-adenosyl-L-methionine = 2-[(3S)-amino-3-carboxypropyl]-L-histidyl-[translation elongation factor 2] + S-methyl-5'-thioadenosine + H(+) [RHEA:36783]
Member: diphthine methyl ester synthase (EC 2.1.1.314). Genes: PPERSA_03583 (A0A0V0QQD8)
  2-[(3S)-amino-3-carboxypropyl]-L-histidyl-[translation elongation factor 2] + 4 S-adenosyl-L-methionine = diphthine methyl ester-[translation elongation factor 2] + 4 S-adenosyl-L-homocysteine + 3 H(+) [RHEA:42652]

Pathway: peptidyl-diphthamide biosynthesis (protein modification) in Pseudocohnilembus persalinus.
